A KEGG organism pathway
Organism: Seohaeicola sp. tig00000074 (Prokaryotes > Bacteria > Alphaproteobacteria > Seohaeicola)
The steps and any description are KEGG's general ones. This genome's genes are matched to them by orthology.
Only part of this genome's gene assignments is listed here.

[Reactions]
- UDP-alpha-D-galactose <=> UDP-glucose. UDP-glucose <=> UDP-alpha-D-galactose (R00291, EC 5.1.3.2). Catalysed by UDP-glucose 4-epimerase: galE (ACMUJL_07290).
- D-Glucose 1-phosphate <=> UDP-glucose. UTP + D-Glucose 1-phosphate <=> Diphosphate + UDP-glucose (R00289, EC 2.7.7.9). Catalysed by UTP--glucose-1-phosphate uridylyltransferase: galU (ACMUJL_11850).

Name of this pathway: Galactose metabolism - Seohaeicola sp. tig00000074
KEGG pathway seoh00052
Class: Metabolism > Carbohydrate metabolism
